Thiamine diphosphate biosynthesis in Gossypium laxum

Class: Cofactor biosynthesis. Proteins placed by automatic annotation (unreviewed entries).

Sub-pathway: 4-methyl-5-(2-phosphoethyl)-thiazole from 5-(2-hydroxyethyl)-4-methylthiazole
Step 1 of 1: hydroxyethylthiazole kinase (EC 2.7.1.50). Genes: Golax_021753 (A0A7J9AM38)
  5-(2-hydroxyethyl)-4-methylthiazole + ATP = 4-methyl-5-(2-phosphooxyethyl)-thiazole + ADP + H(+) [RHEA:24212]

Sub-pathway: thiamine diphosphate from thiamine
Step 1 of 1: thiamine diphosphokinase (EC 2.7.6.2). Genes: Golax_005705 (A0A7J9A266)
  thiamine + ATP = thiamine diphosphate + AMP + H(+) [RHEA:11576]

Sub-pathway: thiamine phosphate from 4-amino-2-methyl-5-diphosphomethylpyrimidine and 4-methyl-5-(2-phosphoethyl)-thiazole
Step 1 of 1: thiamine phosphate synthase (EC 2.5.1.3). Genes: Golax_000287 (A0A7J9AV65)
  2-[(2R,5Z)-2-carboxy-4-methylthiazol-5(2H)-ylidene]ethyl phosphate + 4-amino-2-methyl-5-(diphosphooxymethyl)pyrimidine + 2 H(+) = thiamine phosphate + CO2 + diphosphate [RHEA:47844]
  2-(2-carboxy-4-methylthiazol-5-yl)ethyl phosphate + 4-amino-2-methyl-5-(diphosphooxymethyl)pyrimidine + 2 H(+) = thiamine phosphate + CO2 + diphosphate [RHEA:47848]
  4-methyl-5-(2-phosphooxyethyl)-thiazole + 4-amino-2-methyl-5-(diphosphooxymethyl)pyrimidine + H(+) = thiamine phosphate + diphosphate [RHEA:22328]
